Pathway: DNA replication - Sphingomonas sanguinis
KEGG pathway ssag03030
Organism: Sphingomonas sanguinis (Prokaryotes > Bacteria > Alphaproteobacteria > Sphingomonas)
The steps and any description are KEGG's general ones. This genome's genes are matched to them by orthology.
Class: Genetic Information Processing > Replication and repair

Genes:
KV697_00060: transposase [K02342; EC 2.7.7.7]
dnaQ (KV697_12380): DNA polymerase III subunit epsilon [K02342; EC 2.7.7.7]
KV697_13330: DNA polymerase III subunit epsilon [K02342; EC 2.7.7.7]
KV697_14175: DNA polymerase III subunit epsilon [K02342; EC 2.7.7.7]
KV697_16210: 3'-5' exonuclease [K02342; EC 2.7.7.7]
dnaE (KV697_03400): DNA polymerase III subunit alpha [K02337; EC 2.7.7.7]
KV697_04970: DNA polymerase III subunit gamma/tau [K02343; EC 2.7.7.7]
KV697_01105: AAA family ATPase [K02341; EC 2.7.7.7]
KV697_12525: DNA polymerase III subunit delta [K02340; EC 2.7.7.7]
KV697_02670: DNA polymerase III subunit chi [K02339; EC 2.7.7.7]
dnaN (KV697_10370): DNA polymerase III subunit beta [K02338; EC 2.7.7.7]
KV697_16460: replicative DNA helicase [K02314; EC 5.6.2.3]
dnaG (KV697_04705): DNA primase [K02316; EC 2.7.7.101]
ssb (KV697_13035): single-stranded DNA-binding protein [K03111]
rnhA (KV697_06615): ribonuclease HI [K03469; EC 3.1.26.4]
KV697_10300: ribonuclease HII [K03470; EC 3.1.26.4]
polA (KV697_12145): DNA polymerase I [K02335; EC 2.7.7.7]
ligA (KV697_07185): NAD-dependent DNA ligase LigA [K01972; EC 6.5.1.2]
